Organism: Medicago truncatula
Source: MapMan bin assignment (PLAZA 5.0)

Purine transporter (3):
Medtr3g075120, Medtr3g094320, Medtr7g072600

Transporter (17):
Medtr1g021120, Medtr1g106085, Medtr2g016460, Medtr2g084895, Medtr2g103510, Medtr3g078270, Medtr3g080390, Medtr3g103230, Medtr4g055290, Medtr4g106750, Medtr5g022110, Medtr5g032020, Medtr5g035180, Medtr8g063220, Medtr8g068550, Medtr8g086520, Medtr8g086535

MapMan bin: Solute transport > carrier-mediated transport > APC superfamily > NCS-2 family
Identifier: 24.2.3.3
Parent bin: Solute transport > carrier-mediated transport > APC superfamily
Child terms with annotated genes: Solute transport > carrier-mediated transport > APC superfamily > NCS-2 family > purine transporter (AZG) (3); Solute transport > carrier-mediated transport > APC superfamily > NCS-2 family > solute transporter (NAT) (17)
